Tetrahydrofolate interconversion in Loigolactobacillus rennini DSM 20253

Class: One-carbon metabolism. Proteins placed by automatic annotation (unreviewed entries).

Member: glycine hydroxymethyltransferase (EC 2.1.2.1). Genes: glyA (FC24_GL001192, A0A0R2DCQ8)
  (6R)-5,10-methylene-5,6,7,8-tetrahydrofolate + glycine + H2O = (6S)-5,6,7,8-tetrahydrofolate + L-serine [RHEA:15481]
Member: formate--tetrahydrofolate ligase (EC 6.3.4.3). Genes: fhs (FC24_GL001041, A0A0R2D3K3)
  (6S)-5,6,7,8-tetrahydrofolate + formate + ATP = (6R)-10-formyltetrahydrofolate + ADP + phosphate [RHEA:20221]
Member: methenyltetrahydrofolate cyclohydrolase (EC 3.5.4.9); methylenetetrahydrofolate dehydrogenase (NADP(+)) (EC 1.5.1.5). Genes: folD (FC24_GL000070, A0A0R2D6G8)
  (6R)-5,10-methenyltetrahydrofolate + H2O = (6R)-10-formyltetrahydrofolate + H(+) [RHEA:23700]
  (6R)-5,10-methylene-5,6,7,8-tetrahydrofolate + NADP(+) = (6R)-5,10-methenyltetrahydrofolate + NADPH [RHEA:22812]
